Carbohydrate metabolism > nucleotide sugar biosynthesis > GDP-L-fucose biosynthesis > de novo biosynthesis > GDP-L-fucose synthase
Malus domestica, MapMan bin assignment (PLAZA 5.0)

Identifier: 3.13.2.1.2
Parent bin: Carbohydrate metabolism > nucleotide sugar biosynthesis > GDP-L-fucose biosynthesis > de novo biosynthesis

Genes assigned to this bin (2):
- MD10G1105500
- MD05G1099800
